TRNA-queuosine biosynthesis in Seongchinamella sediminis

Class: tRNA modification. Proteins placed by automatic annotation (unreviewed entries).

Member: preQ1 synthase (EC 1.7.1.13). Genes: queF (DWB85_18925, A0A3L7DWP3)
  7-aminomethyl-7-carbaguanine + 2 NADP(+) = 7-cyano-7-carbaguanine + 2 NADPH + 3 H(+) [RHEA:13409]
Member: tRNA-guanosine(34) preQ1 transglycosylase (EC 2.4.2.29). Genes: tgt (DWB85_04645, A0A3L7E2Z6)
  7-aminomethyl-7-carbaguanine + guanosine(34) in tRNA = 7-aminomethyl-7-carbaguanosine(34) in tRNA + guanine [RHEA:24104]
Member: S-adenosylmethionine:tRNA ribosyltransferase-isomerase (EC 2.4.99.17). Genes: queA (DWB85_04640, A0A3L7E206)
  7-aminomethyl-7-carbaguanosine(34) in tRNA + S-adenosyl-L-methionine = epoxyqueuosine(34) in tRNA + adenine + L-methionine + 2 H(+) [RHEA:32155]
Member: epoxyqueuosine reductase (EC 1.17.99.6). Genes: queG (DWB85_08465, A0A3L7E2E6)
  epoxyqueuosine(34) in tRNA + AH2 = queuosine(34) in tRNA + A + H2O [RHEA:32159]
